Pathway: Pentose and glucuronate interconversions - Haloarcula taiwanensis
KEGG pathway hta00040
Organism: Haloarcula taiwanensis (Prokaryotes > Archaea > Methanobacteriota > Haloarcula)
The steps and any description are KEGG's general ones. This genome's genes are matched to them by orthology.
Class: Metabolism > Carbohydrate metabolism

## Reactions
UDP-glucose <=> UDP-glucuronate. UDP-glucose + H2O + 2 NAD+ <=> UDP-glucuronate + 2 NADH + 2 H+ (R00286, EC 1.1.1.22). Catalysed by UDPglucose 6-dehydrogenase: BVU17_02270.
Xylitol <=> D-Xylulose. Xylitol + NAD+ <=> D-Xylulose + NADH + H+ (R01896, EC 1.1.1.14). Catalysed by L-iditol 2-dehydrogenase: BVU17_17595.
Pectin => Pectate. Pectin + n H2O <=> n Methanol + Pectate (R02362, EC 3.1.1.11). Catalysed by pectinesterase: BVU17_06230.
L-Xylulose <=> L-Xylulose 1-phosphate. ATP + L-Xylulose <=> ADP + L-Xylulose 1-phosphate (R01902, EC 2.7.1.5). Catalysed by rhamnulokinase: BVU17_17610.
D-Xylose => D-Xylonolactone. D-Xylose + NAD+ <=> D-Xylonolactone + NADH + H+ (R01429, EC 1.1.1.121, 1.1.1.175). Catalysed by D-xylose 1-dehydrogenase (NADP+, D-xylono-1,5-lactone-forming): BVU17_00905.
2-Dehydro-3-deoxy-D-xylonate => 2,5-Dioxopentanoate. 2-Dehydro-3-deoxy-D-xylonate <=> 2,5-Dioxopentanoate + H2O (R09186, EC 4.2.1.141). Catalysed by 2-dehydro-3-deoxy-D-arabinonate dehydratase: BVU17_09300.
2,5-Dioxopentanoate => 2-Oxoglutarate. 2,5-Dioxopentanoate + NADP+ + H2O <=> 2-Oxoglutarate + NADPH + H+ (R00264, EC 1.2.1.26). Catalysed by 2,5-dioxopentanoate dehydrogenase: BVU17_01430.
D-Xylose => D-Xylonolactone. D-Xylose + NADP+ <=> D-Xylonolactone + NADPH + H+ (R01430, EC 1.1.1.179). Catalysed by D-xylose 1-dehydrogenase (NADP+, D-xylono-1,5-lactone-forming): BVU17_00905.
D-Xylose => D-Xylono-1,4-lactone. D-Xylose + NADP+ <=> D-Xylono-1,4-lactone + NADPH + H+ (R12643, EC 1.1.1.424). Catalysed by D-xylose 1-dehydrogenase (NADP+, D-xylono-1,4-lactone-forming): BVU17_01425.
4-Deoxy-L-threo-hex-4-enopyranuronate <=> 5-Dehydro-4-deoxy-D-glucuronate (R13196, EC 4.2.99.25). Catalysed by unsaturated pyranuronate lyase: BVU17_03160.
